A KEGG organism pathway
Organism: Azospira oryzae (Prokaryotes > Bacteria > Betaproteobacteria > Azospira)
The steps and any description are KEGG's general ones. This genome's genes are matched to them by orthology.

Reactions:
- L-Tyrosine <=> 3-(4-Hydroxyphenyl)pyruvate. L-Tyrosine + 2-Oxoglutarate <=> 3-(4-Hydroxyphenyl)pyruvate + L-Glutamate (R00734, EC 2.6.1.57, 2.6.1.9). Catalysed by histidinol-phosphate aminotransferase: Dsui_1414; aromatic-amino-acid transaminase: Dsui_1904, Dsui_2433.
- 5-Carboxymethyl-2-hydroxymuconate <=> 5-Carboxy-2-oxohept-3-enedioate (R04379, EC 5.3.3.10). Catalysed by 5-carboxymethyl-2-hydroxymuconate isomerase: Dsui_3466.
- 3-Fumarylpyruvate => Pyruvate + Fumarate. 3-Fumarylpyruvate + H2O <=> Fumarate + Pyruvate (R01085, EC 3.7.1.20). Catalysed by fumarylpyruvate hydrolase: Dsui_1428.
- Succinate semialdehyde => Succinate. Succinate semialdehyde + NAD+ + H2O <=> Succinate + NADH + H+ (R00713, EC 1.2.1.16). Catalysed by succinate-semialdehyde dehydrogenase / glutarate-semialdehyde dehydrogenase: Dsui_0437.
- Succinate semialdehyde => Succinate. Succinate semialdehyde + NADP+ + H2O <=> Succinate + NADPH + H+ (R00714, EC 1.2.1.16, 1.2.1.79). Catalysed by succinate-semialdehyde dehydrogenase / glutarate-semialdehyde dehydrogenase: Dsui_0437.
- 3,4-Dihydroxyphenylethyleneglycol <=> 3,4-Dihydroxymandelaldehyde. 3,4-Dihydroxyphenylethyleneglycol + NAD+ <=> 3,4-Dihydroxymandelaldehyde + NADH + H+ (R04880, EC 1.1.1.1). Catalysed by alcohol dehydrogenase, propanol-preferring: Dsui_2228.

This pathway is Tyrosine metabolism - Azospira oryzae.
KEGG pathway dsu00350
Class: Metabolism > Amino acid metabolism
